Organism: Melaminivora alkalimesophila. Proteins placed by automatic annotation (unreviewed entries).

Member: glycine hydroxymethyltransferase (EC 2.1.2.1). Genes: glyA (DFR36_101409, A0A317RKC3)
  (6R)-5,10-methylene-5,6,7,8-tetrahydrofolate + glycine + H2O = (6S)-5,6,7,8-tetrahydrofolate + L-serine [RHEA:15481]
Member: methylenetetrahydrofolate reductase (NADH) (EC 1.5.1.54); methylenetetrahydrofolate reductase [NAD(P)H] (EC 1.5.1.20). Genes: DFR36_10959 (A0A317RAT4)
  (6S)-5-methyl-5,6,7,8-tetrahydrofolate + NAD(+) = (6R)-5,10-methylene-5,6,7,8-tetrahydrofolate + NADH + H(+) [RHEA:19821]
Member: methylenetetrahydrofolate dehydrogenase (NADP(+)) (EC 1.5.1.5); methenyltetrahydrofolate cyclohydrolase (EC 3.5.4.9). Genes: folD (DFR36_107166, A0A317R964)
  (6R)-5,10-methylene-5,6,7,8-tetrahydrofolate + NADP(+) = (6R)-5,10-methenyltetrahydrofolate + NADPH [RHEA:22812]
  (6R)-5,10-methenyltetrahydrofolate + H2O = (6R)-10-formyltetrahydrofolate + H(+) [RHEA:23700]

Pathway: tetrahydrofolate interconversion (one-carbon metabolism) in Melaminivora alkalimesophila.
